Pentose phosphate pathway in Pseudomonas cremoricolorata
Subsystem of KBase model GCF_000759535.1, a genome-scale metabolic model of Pseudomonas cremoricolorata. It holds 12 reactions and 16 genes.
The model file names no subsystems; reactions are grouped by the subsystem or pathway that their identifiers have in BiGG, VMH, KEGG or MetaCyc, so a group may be only a fragment of its pathway.

1. D-Gluconate:(acceptor) 2-oxidoreductase, EC 1.1.99.3
   FAD + H+ + GLCN ⇌ 2-Dehydro-D-gluconate + FADH2  (cytosol)
   Genes: LK03_RS18670 or LK03_RS18665

2. ATP:D-Gluconate 6-phosphotransferase, EC 2.7.1.12
   ATP + GLCN ⇌ ADP + H+ + 6-Phospho-D-gluconate  (cytosol)
   Genes: LK03_RS18140

3. 6-Phospho-D-gluconate hydro-lyase(2-dehydro-3-deoxy-6-phospho-D-gluconate-forming), EC 4.2.1.12
   6-Phospho-D-gluconate → H2O + 2-Keto-3-deoxy-6-phosphogluconate  (cytosol)
   Genes: LK03_RS10235

4. 2-dehydro-3-deoxy-D-gluconate-6-phosphate D-glyceraldehyde-3-phosphate-lyase, EC 4.1.2.-, 4.1.2.14
   2-Keto-3-deoxy-6-phosphogluconate ⇌ Pyruvate + Glyceraldehyde3-phosphate  (cytosol)
   Genes: LK03_RS10300

5. sedoheptulose-7-phosphate:D-glyceraldehyde-3-phosphate glyceronetransferase, EC 2.2.1.2
   Glyceraldehyde3-phosphate + Sedoheptulose7-phosphate ⇌ D-fructose-6-phosphate + D-Erythrose4-phosphate  (cytosol)
   Genes: LK03_RS13630

6. Sedoheptulose-7-phosphate:D-glyceraldehyde-3-phosphate glycolaldehyde transferase, EC 2.2.1.1
   Glyceraldehyde3-phosphate + Sedoheptulose7-phosphate ⇌ ribose-5-phosphate + D-Xylulose5-phosphate  (cytosol)
   Genes: LK03_RS03470 and LK03_RS20975

7. D-ribose-5-phosphate aldose-ketose-isomerase, EC 5.3.1.6
   ribose-5-phosphate ⇌ D-Ribulose5-phosphate  (cytosol)
   Genes: LK03_RS04855

8. D-Ribulose-5-phosphate 3-epimerase, EC 5.1.3.1
   D-Ribulose5-phosphate ⇌ D-Xylulose5-phosphate  (cytosol)
   Genes: LK03_RS07475

9. ATP:D-ribose-5-phosphate diphosphotransferase, EC 2.7.6.1
   ATP + ribose-5-phosphate ⇌ AMP + H+ + PRPP  (cytosol)
   Genes: LK03_RS09195

10. 6-Phospho-D-gluconate:NADP+ 2-oxidoreductase (decarboxylating), EC 1.1.1.351, 1.1.1.44
   NADP + 6-Phospho-D-gluconate → NADPH + CO2 + D-Ribulose5-phosphate  (cytosol)
   Genes: LK03_RS14415

11. beta-D-Glucose-6-phosphate:NADP+ 1-oxoreductase, EC 1.1.1.49
   NADP + beta-D-Glucose 6-phosphate ⇌ NADPH + H+ + 6-phospho-D-glucono-1-5-lactone  (cytosol)
   Genes: LK03_RS14420 and LK03_RS05730 and LK03_RS10290

12. 6-Phospho-D-glucono-1,5-lactone lactonohydrolase, EC 3.1.1.31
   H2O + 6-phospho-D-glucono-1-5-lactone → H+ + 6-Phospho-D-gluconate  (cytosol)
   Genes: LK03_RS10295

Genes: LK03_RS10300, LK03_RS04855, LK03_RS10235, LK03_RS07475, LK03_RS10295, LK03_RS13630, LK03_RS09195, LK03_RS14415, LK03_RS18670, LK03_RS18665, LK03_RS03470, LK03_RS20975, LK03_RS18140, LK03_RS14420, LK03_RS05730, LK03_RS10290